NAD(+) biosynthesis in Lentzea jiangxiensis

Class: Cofactor biosynthesis. Proteins placed by automatic annotation (unreviewed entries).

Sub-pathway: iminoaspartate from L-aspartate (oxidase route)
Step 1 of 1: L-aspartate oxidase (EC 1.4.3.16). Genes: SAMN05421507_1011301 (A0A1H0GQ17)
  L-aspartate + O2 = iminosuccinate + H2O2 [RHEA:25876]

Sub-pathway: nicotinate D-ribonucleotide from nicotinate
Step 1 of 1: nicotinate phosphoribosyltransferase (EC 6.3.4.21). Genes: SAMN05421507_10699 (A0A1H0R028)
  5-phospho-alpha-D-ribose 1-diphosphate + nicotinate + ATP + H2O = nicotinate beta-D-ribonucleotide + ADP + phosphate + diphosphate [RHEA:36163]

Sub-pathway: nicotinate D-ribonucleotide from quinolinate
Step 1 of 1: nicotinate-nucleotide diphosphorylase (carboxylating) (EC 2.4.2.19). Genes: SAMN05421507_1011302 (A0A1H0GQE5)
  nicotinate beta-D-ribonucleotide + CO2 + diphosphate = quinolinate + 5-phospho-alpha-D-ribose 1-diphosphate + 2 H(+) [RHEA:12733]

Sub-pathway: deamido-NAD(+) from nicotinate D-ribonucleotide
Step 1 of 1: nicotinate-nucleotide adenylyltransferase (EC 2.7.7.18). Genes: nadD (SAMN05421507_11021, A0A1H0TI14)
  nicotinate beta-D-ribonucleotide + ATP + H(+) = deamido-NAD(+) + diphosphate [RHEA:22860]

Sub-pathway: NAD(+) from deamido-NAD(+) (L-Gln route)
Step 1 of 1: NAD(+) synthase (glutamine-hydrolyzing) (EC 6.3.5.1). Genes: nadE (SAMN05421507_1288, A0A1H0X0Q0)
  deamido-NAD(+) + L-glutamine + ATP + H2O = L-glutamate + AMP + diphosphate + NAD(+) + H(+) [RHEA:24384]

Not placed at a step:
Other members. Genes: SAMN05421507_1011300 (A0A1H0GQK0)
